UMP biosynthesis via salvage pathway in Bacillus manliponensis

Class: Pyrimidine metabolism. Proteins placed by automatic annotation (unreviewed entries).

Sub-pathway: UMP from uracil
Step 1 of 1: uracil phosphoribosyltransferase (EC 2.4.2.9). Genes: upp (BAMA_01395, A0A073K4M7)
  UMP + diphosphate = 5-phospho-alpha-D-ribose 1-diphosphate + uracil [RHEA:13017]

Sub-pathway: UMP from uridine
Step 1 of 1: uridine/cytidine kinase (EC 2.7.1.48). Genes: udk (BAMA_21770, A0A073JWS4)
  cytidine + ATP = CMP + ADP + H(+) [RHEA:24674]
  uridine + ATP = UMP + ADP + H(+) [RHEA:16825]
